Organism: Nicotiana tabacum
Source: PlantRegMap (part 1 of 2)

Genes with the motif in their promoter (2602):
LOC107794634, LOC107771835, LOC107820667, LOC107766702, LOC107831085, LOC107824427, LOC107796467, LOC107821929, LOC107816812, LOC107809288, LOC107797519, LOC107778760, LOC107791935, LOC107805694, LOC107825539, LOC107773323, LOC107779925, LOC107810044, LOC107820207, LOC107819807, LOC107770427, LOC107790640, LOC107788196, LOC107800957, LOC107811399,
LOC107793362, LOC107819529, LOC107822049, LOC107817971, LOC107765404, LOC107777520, LOC107761502, LOC107764210, LOC107793273, LOC107827572, LOC107808211, LOC107766072, LOC107768967, LOC107802388, LOC107759511, LOC107797657, LOC107804868, LOC107806891, LOC107798869, LOC107821207, LOC107803886, LOC107772297, LOC107765358, LOC107792755, LOC107818399,
LOC107821459, LOC107809760, LOC107782949, LOC107794669, LOC107784101, LOC107819995, LOC107778154, LOC107774493, LOC107799718, LOC107806481, LOC107778297, LOC107800990, LOC107806224, LOC107820400, LOC107807951, LOC107819813, LOC107807565, LOC107776059, LOC107799007, LOC107760875, LOC107810213, LOC107826824, LOC107759424, LOC107782340, LOC107767241,
LOC107762866, LOC107829100, LOC107812242, LOC107760714, LOC107831852, LOC107813103, LOC107764701, LOC107809519, LOC107796799, LOC107780273, LOC107828601, LOC107800143, LOC107815920, LOC107770923, LOC107769923, LOC107808266, LOC107796672, LOC107807717, LOC107819987, LOC107760280, LOC107827442, LOC107806174, LOC107806712, LOC107786056, LOC107771890,
LOC107807845, LOC107783107, LOC107819571, LOC107779172, ccmFN, LOC107789592, LOC107816219, LOC107814947, LOC107777905, LOC107806709, LOC107779001, LOC107811432, LOC107761305, LOC107808622, LOC107794807, LOC107785681, LOC107780114, LOC107825885, LOC107786193, LOC107767727, LOC107788861, LOC107830928, LOC107819698, LOC107786511, LOC107821371,
LOC107797504, LOC107768970, LOC107766624, LOC107829038, LOC107765797, LOC107811830, LOC107799236, LOC107788047, LOC107779204, LOC107759479, LOC107795731, LOC107808742, LOC107779975, LOC107803600, LOC107763100, LOC107770407, LOC107778315, LOC107760872, LOC107769669, LOC107829977, LOC107768079, LOC107780894, LOC107782861, LOC107789682, LOC107808832,
LOC107789413, LOC107804876, LOC107832425, LOC107777691, LOC107827206, LOC107789368, LOC107826303, LOC107807309, LOC107813518, LOC107810961, LOC107776991, LOC107797320, LOC107789009, LOC107814157, LOC107794963, LOC107791262, LOC107764101, LOC107768985, LOC107779134, LOC107821375, LOC107816970, LOC107824489, LOC107792851, LOC107806488, LOC107786538,
LOC107793423, LOC107763380, LOC107796948, LOC107823256, LOC107767804, LOC107824098, LOC107819668, LOC107803848, LOC107797004, LOC107790046, LOC107779457, LOC107815853, LOC107775440, LOC107830532, LOC107825617, LOC107760358, LOC107778793, LOC107813713, LOC107772769, LOC107810214, LOC107787924, LOC107778957, LOC107810896, LOC107828861, LOC107799502,
LOC107789881, LOC107793871, LOC107764270, LOC107821982, LOC107831841, LOC107771143, LOC107814519, LOC107767204, LOC107765477, LOC107811598, LOC107762864, LOC107767190, LOC107766560, LOC107812896, LOC107816163, LOC107808052, LOC107766400, LOC107771007, LOC107789729, LOC107764154, LOC107781534, LOC107799238, LOC107778327, LOC107814342, LOC107804151,
LOC107774794, LOC107818037, LOC107759694, LOC107831395, LOC107805549, LOC107799585, LOC107800284, LOC107774776, LOC107795763, LOC107781033, LOC107790387, LOC107817333, LOC107812297, LOC107814877, LOC107764658, LOC107788670, LOC107805662, LOC107800219, LOC107763310, LOC107819057, LOC107766239, LOC107815375, LOC107813036, LOC107797154, LOC107831533,
LOC107795246, LOC107829555, LOC107763353, LOC107759149, LOC107777281, LOC107824344, LOC107774900, LOC107824387, LOC107802485, LOC107808138, LOC107787110, LOC107811766, LOC107830611, LOC107814551, LOC107825237, LOC107784294, LOC107782547, LOC107797082, LOC107820892, LOC107817184, LOC107780785, LOC107787946, LOC107822125, LOC107763176, LOC107781532,
LOC107761037, LOC107826844, LOC107824494, LOC107770726, LOC107780743, LOC107821809, LOC107762173, LOC107790708, LOC107771849, LOC107774317, LOC107825196, LOC107816065, LOC107796810, LOC107796858, LOC107759319, LOC107806344, LOC107822117, LOC107777284, LOC107781068, LOC107787370, LOC107825351, LOC107791347, LOC107784743, LOC107799413, LOC107774973,
LOC107760269, LOC107803815, LOC107766801, LOC107803737, LOC107765082, LOC107778169, LOC107777832, LOC107819326, LOC107802313, LOC107773925, LOC107826135, LOC107832380, LOC107804341, LOC107811028, LOC107790302, LOC107805255, LOC107760080, LOC107803969, LOC107777164, LOC107829564, LOC107821154, LOC107776974, TRNAV-CAC, LOC107794012, LOC107773217,
LOC107793583, LOC107787900, LOC107775446, LOC107787427, LOC107795029, LOC107821347, LOC107818556, LOC107829696, LOC107762247, LOC107768137, LOC107828136, LOC107813369, LOC107769658, LOC107822357, LOC107764839, LOC107768725, LOC107760039, LOC107818717, LOC107776093, LOC107769962, LOC107828443, LOC107789260, LOC107806538, LOC107800410, LOC107818528,
LOC107766989, LOC107787449, LOC107824878, LOC107807649, LOC107825809, LOC107761064, LOC107812693, LOC107793800, LOC107771579, LOC107805614, LOC107781865, LOC107760215, LOC107809251, LOC107812265, LOC107819375, LOC107773829, LOC107760568, LOC107831830, LOC107831820, LOC107813818, LOC107783854, LOC107831281, LOC107831419, LOC107769469, LOC107819191,
LOC107828232, LOC107806830, LOC107775327, LOC107773686, LOC107808304, LOC107759387, LOC107767176, LOC107779485, LOC107799862, LOC107777092, LOC107806221, LOC107774575, LOC107769700, LOC107769696, LOC107801356, LOC107805479, LOC107768947, LOC107828859, LOC107773834, LOC107819531, LOC107792753, LOC107806675, LOC107759411, LOC107817698, LOC107776949,
LOC107825710, LOC107780525, LOC107813478, LOC107823146, LOC107775181, LOC107815267, LOC107827104, LOC107777368, LOC107824740, LOC107794585, LOC107804228, LOC107806289, LOC107789597, LOC107822823, LOC107804860, LOC107805810, LOC107766577, LOC107822674, LOC107785293, LOC107792038, LOC107767867, LOC107829216, LOC107769796, LOC107766005, LOC107796658,
LOC107801233, TRNAK-UUU, LOC107807292, LOC107812556, LOC107765056, LOC107805862, LOC107792424, LOC107826690, LOC107802191, LOC107760231, LOC107802093, LOC107814159, LOC107788281, LOC107787989, LOC107797571, LOC107815865, LOC107777762, LOC107808559, LOC107772688, LOC107792199, LOC107818496, LOC107814347, LOC107802776, LOC107766224, LOC107769452,
LOC107825432, LOC107813951, LOC107819216, LOC107776226, LOC107785140, LOC107790034, LOC107764777, LOC107831039, LOC107778688, LOC107763158, LOC107786240, LOC107763647, LOC107822988, LOC107765569, LOC107815862, LOC107770797, LOC107785945, LOC107798151, LOC107818236, LOC107811583, LOC107782744, LOC107813114, LOC107775576, LOC107792783, LOC107775642,
LOC107771548, LOC107805645, LOC107776846, LOC107779443, LOC107770791, LOC107796308, TRNAA-AGC, LOC107805621, LOC107820554, TRNAS-GCU, LOC107767036, LOC107813545, LOC107792668, LOC107826130, LOC107802837, LOC107810933, LOC107832235, LOC107815802, LOC107818808, LOC107797466, LOC107772107, LOC107778686, LOC107815522, LOC107824127, LOC107775958,
LOC107766605, LOC107830483, LOC107813172, LOC107806571, LOC107807267, LOC107785396, LOC107775238, LOC107784338, LOC107804775, LOC107763541, LOC107780039, LOC107800795, TRNAD-GUC, nad4, LOC107785101, LOC107821977, LOC107807632, LOC107811734, LOC107789840, LOC107797636, LOC107831473, LOC107793452, LOC107790326, LOC107814548, LOC107768167,
LOC107783338, LOC107761850, LOC107768807, LOC107769237, LOC107829294, LOC107783670, LOC107769368, LOC107811170, LOC107806341, LOC107764697, LOC107780529, LOC107800607, LOC107771148, LOC107760295, LOC107786368, LOC107804549, LOC107818093, LOC107763829, LOC107804923, LOC107789717, LOC107831616, LOC107785214, LOC107807838, LOC107802173, LOC107768393,
LOC107777697, LOC107808602, LOC107800053, LOC107822660, LOC107762427, LOC107759155, LOC107761159, LOC107774744, LOC107827606, LOC107816859, LOC107767559, LOC107803756, LOC107822649, LOC107770921, LOC107761788, LOC107813922, LOC107789116, LOC107823512, LOC107805618, LOC107776208, LOC107809264, LOC107796756, LOC107797935, LOC107774221, LOC107770523,
LOC107814913, LOC107779680, LOC107817191, LOC107820099, LOC107813899, LOC107803779, LOC107777941, LOC107795297, LOC107806088, LOC107771334, LOC107818029, LOC107790158, LOC107831343, LOC107785352, LOC107818081, LOC107773102, LOC107825967, LOC107778685, LOC107825287, LOC107773360, LOC107770420, LOC107774581, LOC107780729, LOC107792221, LOC107811799,
LOC107816999, LOC107798519, LOC107798434, LOC107760258, LOC107831072, LOC107814267, LOC107768233, LOC107830199, LOC107831838, LOC107812453, LOC107771409, LOC107825441, LOC107793836, LOC107812371, LOC107805104, LOC107774949, LOC107824804, LOC107769997, LOC107779050, LOC107832383, LOC107827504, LOC107825576, LOC107815901, LOC107794743, LOC107806958,
LOC107772774, LOC107794280, LOC107800854, LOC107761957, LOC107805506, LOC107774577, LOC107778411, LOC107772129, LOC107781399, LOC107761991, LOC107831943, LOC107829202, LOC107808287, LOC107785450, LOC107815279, LOC107810374, LOC107781025, LOC107775945, LOC107816307, LOC107761421, LOC107789589, LOC107820637, LOC107794078, LOC107764409, LOC107827812,
LOC107830228, LOC107821437, LOC107806334, LOC107775291, trnE(uuc), LOC107772603, LOC107771004, LOC107764146, LOC107775849, LOC107781785, LOC107800418, LOC107819845, LOC107811098, LOC107767845, LOC107768348, TRNAY-GUA, LOC107831918, LOC107811494, LOC107815922, LOC107774199, LOC107809914, LOC107815232, LOC107807988, LOC107792531, LOC107759611,
LOC107795900, LOC107803845, LOC107790786, LOC107791312, LOC107792925, LOC107771463, LOC107817004, LOC107776319, LOC107810046, LOC107795493, LOC107780032, LOC107765455, LOC107818744, LOC107807949, LOC107827498, LOC107810625, LOC107782685, LOC107774297, LOC107760418, LOC107781656, LOC107826497, LOC107776772, LOC107800291, LOC107804248, LOC107816459,
LOC107769686, LOC107819906, LOC107803331, LOC107768598, LOC107820153, LOC107799876, LOC107778034, LOC107760148, LOC107811436, LOC107775408, LOC107801146, LOC107783903, LOC107828819, LOC107824294, LOC107764477, LOC107808709, LOC107809250, LOC107781634, LOC107773779, LOC107830687, LOC107806666, LOC107775148, LOC107792104, LOC107764174, LOC107798328,
LOC107768580, LOC107779628, LOC107793887, LOC107816692, LOC107816345, LOC107787960, LOC107809540, LOC107814624, LOC107831871, LOC107824341, LOC107785597, LOC107827005, LOC107794378, LOC107772128, LOC107769690, LOC107822273, LOC107783337, LOC107823582, LOC107774678, LOC107812425, LOC107805376, LOC107810242, LOC107819341, LOC107809162, LOC107829367,
LOC107790157, LOC107785946, LOC107801886, LOC107764767, LOC107780293, LOC107805652, LOC107792467, LOC107785405, LOC107784061, LOC107808117, LOC107770799, LOC107794204, LOC107823147, LOC107771464, LOC107784410, LOC107768910, LOC107803972, LOC107818015, LOC107798910, LOC107818889, LOC107799933, LOC107825244, LOC107799896, LOC107805757, LOC107807645,
LOC107759950, LOC107792945, LOC107787187, LOC107787912, LOC107769534, LOC107831043, LOC107821673, LOC107768549, LOC107795805, LOC107809430, LOC107817951, LOC107812960, LOC107814288, LOC107787716, LOC107763085, LOC107827851, LOC107776858, LOC107829963, LOC107792657, LOC107762939, LOC107773961, LOC107767159, LOC107803979, LOC107830202, LOC107798264,
LOC107793304, LOC107788596, LOC107778901, LOC107827918, LOC107818678, TRNAG-GCC, LOC107800609, LOC107822692, LOC107773563, LOC107831234, LOC107775748, LOC107801435, LOC107784922, LOC107818577, LOC107771344, LOC107770936, LOC107823514, LOC107775556, LOC107760917, LOC107822179, LOC107792316, LOC107766994, LOC107800004, LOC107782198, LOC107792194,
LOC107762797, LOC107825823, LOC107779432, LOC107793558, LOC107803464, LOC107785161, LOC107766958, LOC107766497, LOC107812975, LOC107803578, LOC107794788, LOC107759752, LOC107812137, LOC107758911, LOC107803179, LOC107761675, LOC107774448, LOC107781537, LOC107825504, LOC107776346, LOC107789541, LOC107799161, LOC107764303, LOC107794358, LOC107827147,
LOC107830844, LOC107825965, LOC107783867, LOC107759301, LOC107803482, LOC107763605, TRNAQ-UUG, LOC107806670, LOC107818382, LOC107776073, LOC107766380, LOC107831485, LOC107776731, LOC107782233, LOC107806193, LOC107764555, LOC107814628, LOC107829144, LOC107803566, LOC107821201, LOC107812886, LOC107798413, LOC107815719, LOC107825961, LOC107818782,
LOC107823022, LOC107816376, LOC107774382, LOC107810924, LOC107797621, LOC107825019, LOC107814016, LOC107763695, LOC107825310, LOC107784676, LOC107776627, LOC107822552, LOC107759620, LOC107788836, LOC107764433, LOC107782600, LOC107815167, LOC107798266, LOC107811787, LOC107804142, LOC107832613, LOC107832667, LOC107761898, LOC107809041, LOC107822486,
LOC107772659, LOC107777058, LOC107800597, LOC107823066, LOC107830185, LOC107804483, LOC107769548, LOC107805848, LOC107802154, LOC107774773, LOC107810426, LOC107828936, LOC107820955, LOC107820529, LOC107830036, LOC107783364, LOC107828528, LOC107802065, LOC107786550, LOC107786520, LOC107776614, LOC107813133, LOC107775670, LOC107796668, LOC107810019,
LOC107820539, LOC107771797, LOC107799947, LOC107822853, LOC107778354, LOC107808783, LOC107815560, LOC107766858, LOC107817419, LOC107791419, LOC107826430, LOC107780549, LOC107815609, LOC107769158, LOC107760703, LOC107780240, LOC107819615, LOC107815656, LOC107767569, LOC107778860, LOC107794907, LOC107807786, LOC107809345, LOC107771394, LOC107803012,
LOC107782173, LOC107831066, LOC107806988, LOC107802985, LOC107816735, LOC107783685, LOC107791965, LOC107791155, LOC107814776, LOC107785524, LOC107786945, LOC107783639, LOC107779818, LOC107762730, LOC107781728, LOC107776943, LOC107774206, LOC107786775, LOC107802012, LOC107802646, LOC107820142, LOC107826801, LOC107771295, LOC107829708, LOC107777317,
LOC107783923, LOC107826840, LOC107807368, LOC107770912, LOC107824793, LOC107764896, LOC107819830, LOC107829703, LOC107824957, LOC107785505, LOC107790440, LOC107813586, LOC107789681, LOC107761444, LOC107794108, LOC107763331, LOC107821306, LOC107777046, LOC107788522, LOC107794594, LOC107809762, LOC107767378, LOC107824651, TRNAA-UGC, LOC107771244,
LOC107765547, LOC107803519, LOC107766957, LOC107767040, LOC107761400, LOC107802260, LOC107793486, LOC107821101, LOC107781274, LOC107789648, LOC107822950, LOC107794261, LOC107811924, LOC107817685, LOC107776048, LOC107829574, LOC107830732, LOC107787386, LOC107776907, LOC107776963, LOC107768849, LOC107797596, LOC107768499, LOC107771110, TRNAI-UAU,
LOC107772640, LOC107800931, LOC107814719, LOC107762767, LOC107809236, LOC107769298, LOC107767136, LOC107815846, LOC107807176, LOC107798572, LOC107795506, LOC107779142, LOC107783190, LOC107761519, LOC107780506, LOC107790787, LOC107763565, LOC107763832, LOC107822979, LOC107766180, LOC107780027, LOC107816714, LOC107799966, LOC107784488, LOC107828104,
LOC107770947, LOC107786628, LOC107791265, LOC107816647, LOC107759335, LOC107830682, LOC107785422, LOC107794333, LOC107798848, LOC107796939, LOC107782827, LOC107761484, LOC107820165, LOC107821860, LOC107829115, LOC107814858, LOC107804627, LOC107823932, LOC107766729, LOC107822055, LOC107786500, LOC107809143, LOC107795127, LOC107773004, LOC107780360,
LOC107774149, LOC107766214, LOC107777067, LOC107794858, LOC107792987, LOC107798583, LOC107813294, LOC107814126, LOC107806674, LOC107784858, LOC107827503, LOC107811778, LOC107805776, LOC107812318, LOC107797681, LOC107796806, LOC107787249, LOC107787530, LOC107823077, LOC107774495, LOC107798638, LOC107832094, LOC107789307, LOC107780788, LOC107794063,
LOC107809388, LOC107793092, LOC107794093, LOC107774824, LOC107778608, LOC107772444, LOC107792518, LOC107793779, LOC107808526, LOC107797034, LOC107790054, LOC107783755, LOC107814389, LOC107802110, LOC107832589, LOC107816364, LOC107830107, LOC107777200, LOC107793508, LOC107805971, LOC107809874, LOC107813423, LOC107828185, LOC107769989, LOC107777495,
LOC107828098, LOC107777508, LOC107811050, LOC107815991, LOC107763494, LOC107759535, LOC107812760, LOC107827513, LOC107761524, LOC107809282, LOC107795209, LOC107779024, LOC107773248, LOC107784762, LOC107779722, LOC107785859, LOC107815148, LOC107759465, LOC107801810, LOC107817110, LOC107761657, LOC107765289, LOC107789329, LOC107818805, LOC107791975,
LOC107793868, LOC107779567, LOC107805510, orf101d, LOC107767258, LOC107813077, LOC107803486, LOC107763623, LOC107823525, LOC107790991, LOC107774884, LOC107773286, LOC107803561, LOC107772087, LOC107760517, LOC107791399, LOC107794294, LOC107784157, LOC107823904, LOC107798051, LOC107785109, LOC107830708, LOC107790420, LOC107797536, LOC107794090,
LOC107761606, LOC107792080, LOC107804781, LOC107814046, LOC107803498, LOC107807942, LOC107814294, LOC107774325, LOC107803707, LOC107758958, LOC107759212, LOC107766606, LOC107823215, LOC107793361, LOC107791070, LOC107785611, LOC107777289, LOC107759635, LOC107817017, LOC107809607, LOC107797610, LOC107826543, LOC107821827, LOC107769566, LOC107768244,
LOC107786689, LOC107825931, LOC107794155, LOC107786850, TRNAL-CAA, LOC107816907, LOC107817178, LOC107798067, LOC107809731, LOC107823633, LOC107772402, LOC107805004, LOC107827221, LOC107781946, LOC107809416, LOC107797810, LOC107823895, LOC107784288, LOC107801335, LOC107777356, LOC107788559, LOC107800866, LOC107824185, LOC107771686, LOC107781373,
LOC107824321, LOC107832203, LOC107802257, LOC107832457, LOC107828500, LOC107764940, LOC107801079, LOC107820931, LOC107764071, LOC107787778, LOC107832140, LOC107780319, LOC107763121, LOC107832493, LOC107806263, LOC107831668, LOC107782751, LOC107776269, LOC107801900, LOC107796686, LOC107761859, LOC107804808, LOC107812752, LOC107785513, LOC107781697,
LOC107812449, LOC107801634, LOC107829567, LOC107817988, LOC107827526, LOC107797663, LOC107822884, LOC107786937, LOC107770626, LOC107767675, LOC107767684, LOC107767941, LOC107779114, LOC107809925, LOC107805072, LOC107788469, LOC107829767, LOC107818936, LOC107800027, LOC107775122, LOC107824287, LOC107785195, LOC107786358, LOC107783826, LOC107784392,
LOC107807849, LOC107791201, LOC107760464, LOC107782870, LOC107810509, LOC107763451, LOC107826706, LOC107812071, LOC107790078, LOC107821522, LOC107825681, LOC107759759, LOC107800956, LOC107786393, LOC107797274, LOC107814015, LOC107794828, LOC107819518, LOC107783419, LOC107813113, LOC107789784, LOC107803458, LOC107786788, LOC107767367, LOC107758950

Regulon: LOC107827609 targets
